Fatty acid beta-oxidation in Kluyvera cryocrescens

Class: Lipid metabolism. Proteins placed by automatic annotation (unreviewed entries).

Member: acetyl-CoA C-acyltransferase (EC 2.3.1.16). Genes: fadI (NCTC12993_03342, A0A485AVM3), fadA (NCTC12993_04121, A0A485B8T9)
  an acyl-CoA + acetyl-CoA = a 3-oxoacyl-CoA + CoA [RHEA:21564]
